Pentose phosphate pathway in Methyloradius palustris Zm11

Genome GCF_019703875.1 (Betaproteobacteria); 7 of 8 orthologous groups present.

- Zwf, Glucose-6-phosphate dehydrogenase (COG0364; EC 1.1.1.49): ZMTM_RS08380 (WP_221763450.1, 492 aa)
  D-glucose 6-phosphate + NADP(+) = 6-phospho-D-glucono-1,5-lactone + NADPH + H(+)
- Pgl, 6-phosphogluconolactonase (COG0363; EC 3.1.1.31): ZMTM_RS08370 (WP_221763448.1, 237 aa)
  6-phospho-D-glucono-1,5-lactone + H2O = 6-phospho-D-gluconate + H(+)
- Gnd, 6-phosphogluconate dehydrogenase (COG0362; EC 1.1.1.44): ZMTM_RS03675 (WP_221764976.1, 503 aa)
  6-phospho-D-gluconate + NADP(+) = D-ribulose 5-phosphate + CO2 + NADPH
- Rpe, Ribulose-5-phosphate 3-epimerase (COG0036; EC 5.1.3.1): ZMTM_RS12215 (WP_221764106.1, 234 aa)
  D-ribulose 5-phosphate = D-xylulose 5-phosphate
- RpiA, Ribose 5-phosphate isomerase A (COG0120; EC 5.3.1.6): ZMTM_RS00740 (WP_221764455.1, 218 aa), ZMTM_RS05235 (WP_221765249.1, 226 aa)
  aldehydo-D-ribose 5-phosphate = D-ribulose 5-phosphate
- TktA, Transketolase (COG0021; EC 2.2.1.1): ZMTM_RS11105 (WP_221763908.1, 661 aa)
  D-sedoheptulose 7-phosphate + D-glyceraldehyde 3-phosphate = aldehydo-D-ribose 5-phosphate + D-xylulose 5-phosphate
- TalB, Transaldolase (COG0176; EC 2.2.1.2): ZMTM_RS06135 (WP_221765411.1, 317 aa)
  D-sedoheptulose 7-phosphate + D-glyceraldehyde 3-phosphate = D-erythrose 4-phosphate + beta-D-fructose 6-phosphate
Not found in this genome: RpiB (COG0698)
